Organism: Ferrovibrio terrae. Proteins placed by automatic annotation (unreviewed entries).

Sub-pathway: spermidine from putrescine
Step 1 of 1: spermidine synthase (EC 2.5.1.16). Genes: speE (FNB15_08410, A0A516H0I2)
  S-adenosyl 3-(methylsulfanyl)propylamine + putrescine = S-methyl-5'-thioadenosine + spermidine + H(+) [RHEA:12721]

Pathway: spermidine biosynthesis (amine and polyamine biosynthesis) in Ferrovibrio terrae.
